L-proline biosynthesis in Lachancea nothofagi CBS 11611

Class: Amino-acid biosynthesis. Proteins placed by automatic annotation (unreviewed entries).

Sub-pathway: L-glutamate 5-semialdehyde from L-glutamate
Step 2 of 2: glutamate-5-semialdehyde dehydrogenase (EC 1.2.1.41). Genes: LANO_0C02146G (A0A1G4J564)
  L-glutamate 5-semialdehyde + phosphate + NADP(+) = L-glutamyl 5-phosphate + NADPH + H(+) [RHEA:19541]

Sub-pathway: L-glutamate 5-semialdehyde from L-ornithine
Step 1 of 1: ornithine aminotransferase (EC 2.6.1.13). Genes: LANO_0A02850G (A0A1G4IP06), LANO_0G12970G (A0A1G4KJY3)
  a 2-oxocarboxylate + L-ornithine = L-glutamate 5-semialdehyde + an L-alpha-amino acid [RHEA:13877]

Sub-pathway: L-proline from L-glutamate 5-semialdehyde
Step 1 of 1: pyrroline-5-carboxylate reductase (EC 1.5.1.2). Genes: LANO_0H24454G (A0A1G4KNT4)
  L-proline + NADP(+) = (S)-1-pyrroline-5-carboxylate + NADPH + 2 H(+) [RHEA:14109]
